Pyridoxal 5'-phosphate biosynthesis in Saccharopolyspora phatthalungensis

Class: Cofactor biosynthesis. Proteins placed by automatic annotation (unreviewed entries).

Member: pyridoxal 5'-phosphate synthase (glutamine hydrolyzing) (EC 4.3.3.6). Genes: pdxS (BJ970_000350, A0A840PWX6)
  aldehydo-D-ribose 5-phosphate + D-glyceraldehyde 3-phosphate + L-glutamine = pyridoxal 5'-phosphate + L-glutamate + phosphate + 3 H2O + H(+) [RHEA:31507]
Member: pyridoxal 5'-phosphate synthase (glutamine hydrolyzing) (EC 4.3.3.6); glutaminase (EC 3.5.1.2). Genes: pdxT (BJ970_000349, A0A840Q367)
  aldehydo-D-ribose 5-phosphate + D-glyceraldehyde 3-phosphate + L-glutamine = pyridoxal 5'-phosphate + L-glutamate + phosphate + 3 H2O + H(+) [RHEA:31507]
  L-glutamine + H2O = L-glutamate + NH4(+) [RHEA:15889]
